L-arginine biosynthesis in Kitasatospora xanthocidica

Class: Amino-acid biosynthesis. Proteins placed by automatic annotation (unreviewed entries).

Sub-pathway: N(2)-acetyl-L-ornithine from L-glutamate
Step 1 of 4: amino-acid N-acetyltransferase (EC 2.3.1.1); glutamate N-acetyltransferase (EC 2.3.1.35). Genes: argJ (DR950_13685, A0A372ZS10)
  L-glutamate + acetyl-CoA = N-acetyl-L-glutamate + CoA + H(+) [RHEA:24292]
  N(2)-acetyl-L-ornithine + L-glutamate = N-acetyl-L-glutamate + L-ornithine [RHEA:15349]
Step 2 of 4: acetylglutamate kinase (EC 2.7.2.8). Genes: argB (DR950_13680, A0A373A4Z8)
  N-acetyl-L-glutamate + ATP = N-acetyl-L-glutamyl 5-phosphate + ADP [RHEA:14629]
Step 3 of 4: N-acetyl-gamma-glutamyl-phosphate reductase (EC 1.2.1.38). Genes: argC (DR950_13690, A0A372ZTF2), argC (DR950_19220, A0A372ZVT8)
  N-acetyl-L-glutamate 5-semialdehyde + phosphate + NADP(+) = N-acetyl-L-glutamyl 5-phosphate + NADPH + H(+) [RHEA:21588]
Step 4 of 4: acetylornithine transaminase (EC 2.6.1.11). Genes: argD (DR950_13675, A0A372ZS08)
  N(2)-acetyl-L-ornithine + 2-oxoglutarate = N-acetyl-L-glutamate 5-semialdehyde + L-glutamate [RHEA:18049]

Sub-pathway: carbamoyl phosphate from bicarbonate
Step 1 of 1: carbamoyl-phosphate synthase (glutamine-hydrolyzing) (EC 6.3.5.5). Genes: carA (DR950_13170, A0A372ZRT3)
  hydrogencarbonate + L-glutamine + 2 ATP + H2O = carbamoyl phosphate + L-glutamate + 2 ADP + phosphate + 2 H(+) [RHEA:18633]
  L-glutamine + H2O = L-glutamate + NH4(+) [RHEA:15889]
Step 1 of 1: carbamoyl-phosphate synthase (glutamine-hydrolyzing) (EC 6.3.5.5); carbamoyl-phosphate synthase (ammonia) (EC 6.3.4.16). Genes: carB (DR950_13165, A0A372ZRS7)
  hydrogencarbonate + L-glutamine + 2 ATP + H2O = carbamoyl phosphate + L-glutamate + 2 ADP + phosphate + 2 H(+) [RHEA:18633]
  hydrogencarbonate + NH4(+) + 2 ATP = carbamoyl phosphate + 2 ADP + phosphate + 2 H(+) [RHEA:18029]

Sub-pathway: L-arginine from L-ornithine and carbamoyl phosphate
Step 2 of 3: argininosuccinate synthase (EC 6.3.4.5). Genes: argG (DR950_41165, A0A372ZIS8)
  L-citrulline + L-aspartate + ATP = 2-(N(omega)-L-arginino)succinate + AMP + diphosphate + H(+) [RHEA:10932]
Step 3 of 3: argininosuccinate lyase (EC 4.3.2.1). Genes: argH (DR950_13665, A0A372ZS01)
  2-(N(omega)-L-arginino)succinate = fumarate + L-arginine [RHEA:24020]

Not placed at a step:
Other members. Genes: DR950_05985 (A0A372ZPK9), argR (DR950_13670, A0A372ZTT0)
